Glycerol degradation via glycerol kinase pathway in Lapillicoccus jejuensis

Class: Polyol metabolism. Proteins placed by automatic annotation (unreviewed entries).

Sub-pathway: sn-glycerol 3-phosphate from glycerol
Step 1 of 1: glycerol kinase (EC 2.7.1.30). Genes: glpK (FB458_1214, A0A542DYF6)
  glycerol + ATP = sn-glycerol 3-phosphate + ADP + H(+) [RHEA:21644]
